IMP biosynthesis via de novo pathway in Fervidobacterium nodosum Rt17-B1

Class: Purine metabolism. Proteins placed by automatic annotation (unreviewed entries).

Sub-pathway: N(1)-(5-phospho-D-ribosyl)glycinamide from 5-phospho-alpha-D-ribose 1-diphosphate
Step 1 of 2: amidophosphoribosyltransferase (EC 2.4.2.14). Genes: purF (Fnod_1675, A7HNM7)
  5-phospho-beta-D-ribosylamine + L-glutamate + diphosphate = 5-phospho-alpha-D-ribose 1-diphosphate + L-glutamine + H2O [RHEA:14905]

Sub-pathway: N(2)-formyl-N(1)-(5-phospho-D-ribosyl)glycinamide from N(1)-(5-phospho-D-ribosyl)glycinamide (10-formyl THF route)
Step 1 of 1: phosphoribosylglycinamide formyltransferase 1 (EC 2.1.2.2). Genes: purN (Fnod_1674, A7HNM6)
  N(1)-(5-phospho-beta-D-ribosyl)glycinamide + (6R)-10-formyltetrahydrofolate = N(2)-formyl-N(1)-(5-phospho-beta-D-ribosyl)glycinamide + (6S)-5,6,7,8-tetrahydrofolate + H(+) [RHEA:15053]

Sub-pathway: 5-amino-1-(5-phospho-D-ribosyl)imidazole from N(2)-formyl-N(1)-(5-phospho-D-ribosyl)glycinamide
Step 1 of 2: phosphoribosylformylglycinamidine synthase (EC 6.3.5.3). Genes: purS (Fnod_1095, A7HM10), purL (Fnod_1097, A7HM12)
  N(2)-formyl-N(1)-(5-phospho-beta-D-ribosyl)glycinamide + L-glutamine + ATP + H2O = 2-formamido-N(1)-(5-O-phospho-beta-D-ribosyl)acetamidine + L-glutamate + ADP + phosphate + H(+) [RHEA:17129]
Step 1 of 2: phosphoribosylformylglycinamidine synthase (EC 6.3.5.3); glutaminase (EC 3.5.1.2). Genes: purQ (Fnod_1096, A7HM11)
  N(2)-formyl-N(1)-(5-phospho-beta-D-ribosyl)glycinamide + L-glutamine + ATP + H2O = 2-formamido-N(1)-(5-O-phospho-beta-D-ribosyl)acetamidine + L-glutamate + ADP + phosphate + H(+) [RHEA:17129]
  L-glutamine + H2O = L-glutamate + NH4(+) [RHEA:15889]
Step 2 of 2: phosphoribosylformylglycinamidine cyclo-ligase (EC 6.3.3.1). Genes: Fnod_1671 (A7HNM3)
  2-formamido-N(1)-(5-O-phospho-beta-D-ribosyl)acetamidine + ATP = 5-amino-1-(5-phospho-beta-D-ribosyl)imidazole + ADP + phosphate + H(+) [RHEA:23032]

Sub-pathway: 5-amino-1-(5-phospho-D-ribosyl)imidazole-4-carboxylate from 5-amino-1-(5-phospho-D-ribosyl)imidazole (N5-CAIR route)
Step 1 of 2: 5-(carboxyamino)imidazole ribonucleotide synthase (EC 6.3.4.18). Genes: purK (Fnod_1092, A7HM07)
  5-amino-1-(5-phospho-beta-D-ribosyl)imidazole + hydrogencarbonate + ATP = 5-carboxyamino-1-(5-phospho-D-ribosyl)imidazole + ADP + phosphate + 2 H(+) [RHEA:19317]
Step 2 of 2: 5-(carboxyamino)imidazole ribonucleotide mutase (EC 5.4.99.18). Genes: purE (Fnod_1093, A7HM08)
  5-carboxyamino-1-(5-phospho-D-ribosyl)imidazole + H(+) = 5-amino-1-(5-phospho-D-ribosyl)imidazole-4-carboxylate [RHEA:13193]

Sub-pathway: 5-amino-1-(5-phospho-D-ribosyl)imidazole-4-carboxamide from 5-amino-1-(5-phospho-D-ribosyl)imidazole-4-carboxylate
Step 1 of 2: phosphoribosylaminoimidazolesuccinocarboxamide synthase (EC 6.3.2.6). Genes: purC (Fnod_1094, A7HM09)
  5-amino-1-(5-phospho-D-ribosyl)imidazole-4-carboxylate + L-aspartate + ATP = (2S)-2-[5-amino-1-(5-phospho-beta-D-ribosyl)imidazole-4-carboxamido]succinate + ADP + phosphate + 2 H(+) [RHEA:22628]
Step 2 of 2: adenylosuccinate lyase (EC 4.3.2.2). Genes: Fnod_1648 (A7HNK0)
  (2S)-2-[5-amino-1-(5-phospho-beta-D-ribosyl)imidazole-4-carboxamido]succinate = 5-amino-1-(5-phospho-beta-D-ribosyl)imidazole-4-carboxamide + fumarate [RHEA:23920]
  N(6)-(1,2-dicarboxyethyl)-AMP = fumarate + AMP [RHEA:16853]

Not placed at a step:
Other members. Genes: Fnod_1672 (A7HNM4)
